TRNA-queuosine biosynthesis in Helicobacter brantae

Class: tRNA modification. Proteins placed by automatic annotation (unreviewed entries).

Member: tRNA-guanosine(34) preQ1 transglycosylase (EC 2.4.2.29). Genes: tgt (CQA58_06505, A0A3D8IWX6)
  7-aminomethyl-7-carbaguanine + guanosine(34) in tRNA = 7-aminomethyl-7-carbaguanosine(34) in tRNA + guanine [RHEA:24104]
Member: S-adenosylmethionine:tRNA ribosyltransferase-isomerase (EC 2.4.99.17). Genes: queA (CQA58_00365, A0A3D8J4Y5)
  7-aminomethyl-7-carbaguanosine(34) in tRNA + S-adenosyl-L-methionine = epoxyqueuosine(34) in tRNA + adenine + L-methionine + 2 H(+) [RHEA:32155]
Member: epoxyqueuosine reductase (EC 1.17.99.6). Genes: queH (CQA58_01210, A0A3D8J493)
  epoxyqueuosine(34) in tRNA + AH2 = queuosine(34) in tRNA + A + H2O [RHEA:32159]
